Organism: Brachypodium distachyon
Source: BrachypodiumCyc table of 20230103 (computationally predicted pathway/genome database)

Reaction steps:
1. dehydroascorbate + 2 glutathione => L-ascorbate + glutathione disulfide (EC 1.8.5.1)
   enzyme: dehydroascorbate reductase, encoded by Bradi1g45010, Bradi2g08400, Bradi2g37480, Bradi2g46093, Bradi4g05630, Bradi4g45030
   follows step 4
2. 2 L-ascorbate + hydrogen peroxide + 2 H+ => 2 monodehydroascorbate radical + 2 H2O (EC 1.11.1.11)
   enzyme: L-ascorbate peroxidase, encoded by Bradi1g16510, Bradi1g65820, Bradi3g40330, Bradi3g42340, Bradi3g45700, Bradi4g41180, Bradi5g03640, Bradi5g10490, Bradi5g20670
   follows step 3
3. H+ + 2 monodehydroascorbate radical + NADPH => 2 L-ascorbate + NADP+ + 2 H+ (EC 1.6.5)
   no enzyme is linked to this step in the database
4. 2 monodehydroascorbate radical => L-ascorbate + dehydroascorbate + 2 H+ (spontaneous)
   follows step 2

Genes (15): Bradi1g45010, Bradi2g08400, Bradi2g37480, Bradi2g46093, Bradi4g05630, Bradi4g45030, Bradi1g16510, Bradi1g65820, Bradi3g40330, Bradi3g42340, Bradi3g45700, Bradi4g41180, Bradi5g03640, Bradi5g10490, Bradi5g20670

Pathway name: ascorbate glutathione cycle

Identifier: PWY-2261
Synonyms: hydrogen peroxide detoxification
Pathway class: Reactive Oxygen Species Degradation
Evidence in the reference record: computational

Summary (from the reference record of this pathway):
Many metabolic processes, including respiration, photosynthetic electron transport and oxidation of glycolate in photorespiration, generate active oxygen species such as singleton oxygen and hydrogen peroxide. The toxic singleton oxygen and hydrogen peroxide can damage membrane lipids and certain enzymes and thus interrupt the cell function. The ascorbate-glutathione cycle scavenges hydrogen peroxide. In this cycle, ascorbate and glutathione are not consumed. They transfer reducing power from NADPH and reduce hydrogen peroxide to H2O. Hydrogen peroxide is reduced to H2O by ascorbate peroxidase using ascorbate, which generates monodehydroascorbate. Monodehydroascorbate is a radical. It can be reduced to ascorbate by monodehydroascorbate reductase. If not reduced rapidly, monodehydroascorbate is disproportionated into ascorbate and dehydroascorbate. Dehydroascorbate is reduced to ascorbate by dehydroascorbate reductase using reduced glutathione as the reducing agent. Oxidized glutathione is in-turn reduced by glutathione reductase using NADPH. The ascorbate-glutathione cycle presents in at least four different subcellular locations including the cytosol, chloroplast, mitochondrion and peroxisome. Studies of the Arabidopsis enzymes of the pathway show that the same set of enzymes, including ascorbate peroxidase, monodehydroascorbate reductase and glutathione reductase, are dual targeted to chloroplast and mitochondrion[PMID 12954611].
